Organism: Zostera marina
Source: MapMan bin assignment (PLAZA 5.0)

Genes assigned to this bin (1):
- Zosma06g18250

MapMan bin: Vesicle trafficking > Golgi-ER retrograde trafficking > protein cargo receptor activities > cargo receptor (PDI-C)
Identifier: 22.2.2.3
Parent bin: Vesicle trafficking > Golgi-ER retrograde trafficking > protein cargo receptor activities
